# Cobalamin transport and metabolism - Sulfolobales archaeon HS-7
KEGG pathway sahs04980
Organism: Sulfolobales archaeon HS-7 (Prokaryotes > Archaea > Thermoproteota > unclassified Sulfolobales)
Derived from the reference map by orthology, which does not show that the pathway is active here.
Class: Organismal Systems > Digestive system

## Interactions and regulation (reference wiring, genes placed by orthology)
* Key: -> activation, -| inhibition, => induced expression, =| repressed expression, --- binding, -+- dissociation, ..> indirect effect, -/- lost interaction, ... state change.
* HS7_18360 [MMAB] -> Cob(II)alamin (binding/association)
* Cobamide coenzyme --- HS7_09220 [MMAA]

## Genes
* HS7_18360: ATP:cob(I)alamin adenosyltransferase [K00798; EC 2.5.1.17]
* HS7_09220: methylmalonyl Co-A mutase-associated GTPase MeaB [K07588; EC 3.6.5.-]
